Organism: Nannizzia gypsea CBS 118893. Proteins placed by automatic annotation (unreviewed entries).

Sub-pathway: (4-hydroxyphenyl)pyruvate from prephenate (NADP(+) route)
Step 1 of 1: prephenate dehydrogenase (NADP(+)) (EC 1.3.1.13). Genes: MGYG_00774 (E5R1N6)
  prephenate + NADP(+) = 3-(4-hydroxyphenyl)pyruvate + CO2 + NADPH [RHEA:21640]

Pathway: L-tyrosine biosynthesis (amino-acid biosynthesis) in Nannizzia gypsea CBS 118893.
